Pathway: Inositol phosphate metabolism - Gigantopelta aegis (peltospirid snail)
KEGG pathway gae00562
Organism: Gigantopelta aegis (peltospirid snail) (Eukaryotes > Animals > other Protostomes > Mollusks)
Genes are placed on KEGG's reference pathway by orthology. The organism may not use every step.
Class: Metabolism > Carbohydrate metabolism

[Inositol phosphate metabolism, PI=> PIP2 => Ins(1,4,5)P3 => Ins(1,3,4,5)P4 (module M00130, complete in this genome)]
1. 1-Phosphatidyl-D-myo-inositol => 1-Phosphatidyl-1D-myo-inositol 4-phosphate. ATP + 1-Phosphatidyl-D-myo-inositol <=> ADP + 1-Phosphatidyl-1D-myo-inositol 4-phosphate (R03361, EC 2.7.1.67). Catalysed by phosphatidylinositol 4-kinase A: 121367727; phosphatidylinositol 4-kinase type 2: 121383207; phosphatidylinositol 4-kinase B: 121377740, 121392452.
2. 1-Phosphatidyl-1D-myo-inositol 4-phosphate => 1-Phosphatidyl-D-myo-inositol 4,5-bisphosphate. ATP + 1-Phosphatidyl-1D-myo-inositol 4-phosphate <=> ADP + 1-Phosphatidyl-D-myo-inositol 4,5-bisphosphate (R03469, EC 2.7.1.68). Catalysed by 1-phosphatidylinositol-4-phosphate 5-kinase: 121373202; phosphatidylinositol-4-phosphate 5-kinase-like protein 1: 121382540.
3. 1-Phosphatidyl-D-myo-inositol 4,5-bisphosphate => D-myo-Inositol 1,4,5-trisphosphate. 1-Phosphatidyl-D-myo-inositol 4,5-bisphosphate + H2O <=> D-myo-Inositol 1,4,5-trisphosphate + 1,2-Diacyl-sn-glycerol (R03435, EC 3.1.4.11). Catalysed by phosphatidylinositol phospholipase C, gamma-1: 121388527, 121388579, 121391162; phosphatidylinositol phospholipase C, delta: 121381996; phosphatidylinositol phospholipase C, beta: 121371095, 121371160; phosphatidylinositol phospholipase C, epsilon: 121383648.
4. D-myo-Inositol 1,4,5-trisphosphate => 1D-myo-Inositol 1,3,4,5-tetrakisphosphate. ATP + D-myo-Inositol 1,4,5-trisphosphate <=> ADP + 1D-myo-Inositol 1,3,4,5-tetrakisphosphate (R03433, EC 2.7.1.127). Catalysed by 1D-myo-inositol-triphosphate 3-kinase: 121370006, 121387329.

[Inositol phosphate metabolism, Ins(1,3,4)P3 => phytate (module M00132, complete in this genome)]
1. 1D-myo-Inositol 1,3,4-trisphosphate => 1D-myo-Inositol 1,3,4,6-tetrakisphosphate. ATP + 1D-myo-Inositol 1,3,4-trisphosphate <=> ADP + 1D-myo-Inositol 1,3,4,6-tetrakisphosphate (R03429, EC 2.7.1.159). Catalysed by inositol-1,3,4-trisphosphate 5/6-kinase / inositol-tetrakisphosphate 1-kinase: 121371138.
2. 1D-myo-Inositol 1,3,4,6-tetrakisphosphate => 1D-myo-Inositol 1,3,4,5,6-pentakisphosphate. ATP + 1D-myo-Inositol 1,3,4,6-tetrakisphosphate <=> ADP + 1D-myo-Inositol 1,3,4,5,6-pentakisphosphate (R03478, EC 2.7.1.140). Catalysed by inositol-polyphosphate multikinase: 121379338.
3. 1D-myo-Inositol 1,3,4,5,6-pentakisphosphate => Phytic acid. Phytic acid + ADP <=> 1D-myo-Inositol 1,3,4,5,6-pentakisphosphate + ATP (R05202, EC 2.7.1.158). Catalysed by inositol-pentakisphosphate 2-kinase: 121369314.

[Inositol phosphate metabolism, Ins(1,3,4,5)P4 => Ins(1,3,4)P3 => myo-inositol (module M00131, partly present)]
1. 1D-myo-Inositol 1,3,4,5-tetrakisphosphate => 1D-myo-Inositol 1,3,4-trisphosphate. 1D-myo-Inositol 1,3,4,5-tetrakisphosphate + H2O <=> 1D-myo-Inositol 1,3,4-trisphosphate + Orthophosphate (R03430, EC 3.1.3.56). Catalysed by inositol polyphosphate 5-phosphatase INPP5J/K: 121369467.
2. 1D-myo-Inositol 1,3,4-trisphosphate => D-myo-Inositol 3,4-bisphosphate. 1D-myo-Inositol 1,3,4-trisphosphate + H2O <=> D-myo-Inositol 3,4-bisphosphate + Orthophosphate (R03427, EC 3.1.3.57). Catalysed by inositol polyphosphate 1-phosphatase: 121382210.
3. D-myo-Inositol 3,4-bisphosphate => 1D-myo-Inositol 3-phosphate. D-myo-Inositol 3,4-bisphosphate + H2O <=> 1D-myo-Inositol 3-phosphate + Orthophosphate (R04372, EC 3.1.3.66). Catalysed by inositol polyphosphate-4-phosphatase: 121376111.
4. 1D-myo-Inositol 3-phosphate => myo-Inositol. 1D-myo-Inositol 3-phosphate + H2O <=> myo-Inositol + Orthophosphate (R01187, EC 3.1.3.25). Catalysed by myo-inositol-1(or 4)-monophosphatase: 121388290.

[Further reactions]
* 1-Phosphatidyl-D-myo-inositol => Inositol 1-phosphate. 1-Phosphatidyl-D-myo-inositol + H2O <=> Inositol 1-phosphate + 1,2-Diacyl-sn-glycerol (R03332, EC 3.1.4.11). Catalysed by phosphatidylinositol phospholipase C, gamma-1: 121388527, 121388579, 121391162; phosphatidylinositol phospholipase C, delta: 121381996; phosphatidylinositol phospholipase C, beta: 121371095, 121371160; phosphatidylinositol phospholipase C, epsilon: 121383648.
* Inositol 1-phosphate => myo-Inositol. Inositol 1-phosphate + H2O <=> myo-Inositol + Orthophosphate (R01185, EC 3.1.3.25). Catalysed by myo-inositol-1(or 4)-monophosphatase: 121388290.
* myo-Inositol <=> 2,4,6/3,5-Pentahydroxycyclohexanone. myo-Inositol + NAD+ <=> 2,4,6/3,5-Pentahydroxycyclohexanone + NADH + H+ (R01183, EC 1.1.1.18). Catalysed by myo-inositol 2-dehydrogenase / D-chiro-inositol 1-dehydrogenase: 121373574, 121373580, 121391941.
* 3-Oxopropanoate => Acetyl-CoA. 3-Oxopropanoate + CoA + NAD+ <=> Acetyl-CoA + CO2 + NADH + H+ (R00705, EC 1.2.1.18, 1.2.1.27). Catalysed by malonate-semialdehyde dehydrogenase (acetylating) / methylmalonate-semialdehyde dehydrogenase: 121371679.
* 3-Oxopropanoate => Acetyl-CoA. 3-Oxopropanoate + CoA + NADP+ <=> Acetyl-CoA + CO2 + NADPH + H+ (R00706, EC 1.2.1.18). Catalysed by malonate-semialdehyde dehydrogenase (acetylating) / methylmalonate-semialdehyde dehydrogenase: 121371679.
* Glycerone phosphate => D-Glyceraldehyde 3-phosphate. D-Glyceraldehyde 3-phosphate <=> Glycerone phosphate (R01015, EC 5.3.1.1). Catalysed by triosephosphate isomerase (TIM): 121390189.
* myo-Inositol => D-Glucuronate. myo-Inositol + Oxygen <=> D-Glucuronate + H2O (R01184, EC 1.13.99.1). Catalysed by inositol oxygenase: 121387777, 121392161.
* myo-Inositol => 1-Phosphatidyl-D-myo-inositol. CDP-diacylglycerol + myo-Inositol <=> CMP + 1-Phosphatidyl-D-myo-inositol (R01802, EC 2.7.8.11). Catalysed by CDP-diacylglycerol--inositol 3-phosphatidyltransferase: 121389595.
* 1-Phosphatidyl-D-myo-inositol => 1-Phosphatidyl-1D-myo-inositol 3-phosphate. ATP + 1-Phosphatidyl-D-myo-inositol <=> ADP + 1-Phosphatidyl-1D-myo-inositol 3-phosphate (R03362, EC 2.7.1.137, 2.7.1.154). Catalysed by phosphatidylinositol 3-kinase: 121382717; phosphatidylinositol-4-phosphate 3-kinase: 121382287.
* 1-Phosphatidyl-1D-myo-inositol 3-phosphate => 1-Phosphatidyl-D-myo-inositol. 1-Phosphatidyl-1D-myo-inositol 3-phosphate + H2O <=> 1-Phosphatidyl-D-myo-inositol + Orthophosphate (R03363, EC 3.1.3.67). Catalysed by phosphatidylinositol-3,4,5-trisphosphate 3-phosphatase and dual-specificity protein phosphatase PTEN: 121380074.
* Phosphatidylinositol-3,4,5-trisphosphate => 1-Phosphatidyl-D-myo-inositol 4,5-bisphosphate. Phosphatidylinositol-3,4,5-trisphosphate + H2O <=> 1-Phosphatidyl-D-myo-inositol 4,5-bisphosphate + Orthophosphate (R04513, EC 3.1.3.67). Catalysed by phosphatidylinositol-3,4,5-trisphosphate 3-phosphatase and dual-specificity protein phosphatase PTEN: 121380074.
* 1-Phosphatidyl-D-myo-inositol 4,5-bisphosphate => 1-Phosphatidyl-1D-myo-inositol 4-phosphate. 1-Phosphatidyl-D-myo-inositol 4,5-bisphosphate + H2O <=> 1-Phosphatidyl-1D-myo-inositol 4-phosphate + Orthophosphate (R04404, EC 3.1.3.36). Catalysed by inositol polyphosphate 5-phosphatase INPP5B/F: 121370617; inositol polyphosphate 5-phosphatase INPP5E: 121384657; synaptojanin: 121382331.
* 1-Phosphatidyl-1D-myo-inositol 4-phosphate => 1-Phosphatidyl-1D-myo-inositol 3,4-bisphosphate. ATP + 1-Phosphatidyl-1D-myo-inositol 4-phosphate <=> ADP + 1-Phosphatidyl-1D-myo-inositol 3,4-bisphosphate (R05795, EC 2.7.1.154). Catalysed by phosphatidylinositol-4-phosphate 3-kinase: 121382287.
* 1-Phosphatidyl-1D-myo-inositol 3,4-bisphosphate => 1-Phosphatidyl-1D-myo-inositol 3-phosphate. 1-Phosphatidyl-1D-myo-inositol 3,4-bisphosphate + H2O <=> 1-Phosphatidyl-1D-myo-inositol 3-phosphate + Orthophosphate (R07299, EC 3.1.3.66). Catalysed by inositol polyphosphate-4-phosphatase: 121376111.
* 1-Phosphatidyl-1D-myo-inositol 3-phosphate => 1-Phosphatidyl-1D-myo-inositol 3,5-bisphosphate. ATP + 1-Phosphatidyl-1D-myo-inositol 3-phosphate <=> ADP + 1-Phosphatidyl-1D-myo-inositol 3,5-bisphosphate (R05802, EC 2.7.1.150). Catalysed by 1-phosphatidylinositol-3-phosphate 5-kinase: 121387428.
* 1-Phosphatidyl-1D-myo-inositol 3,5-bisphosphate => 1-Phosphatidyl-1D-myo-inositol 5-phosphate. 1-Phosphatidyl-1D-myo-inositol 3,5-bisphosphate + H2O <=> 1-Phosphatidyl-1D-myo-inositol 5-phosphate + Orthophosphate (R10928, EC 3.1.3.95). Catalysed by myotubularin-related protein 1/2: 121376172; myotubularin-related protein 3/4: 121367373; myotubularin-related protein 6/7/8: 121376266; myotubularin-related protein 14: 121368959.
* 1-Phosphatidyl-1D-myo-inositol 5-phosphate => 1-Phosphatidyl-D-myo-inositol 4,5-bisphosphate. ATP + 1-Phosphatidyl-1D-myo-inositol 5-phosphate <=> ADP + 1-Phosphatidyl-D-myo-inositol 4,5-bisphosphate (R05803, EC 2.7.1.149). Catalysed by 1-phosphatidylinositol-5-phosphate 4-kinase: 121381943.
* 1-Phosphatidyl-D-myo-inositol 4,5-bisphosphate => Phosphatidylinositol-3,4,5-trisphosphate. ATP + 1-Phosphatidyl-D-myo-inositol 4,5-bisphosphate <=> ADP + Phosphatidylinositol-3,4,5-trisphosphate (R04545, EC 2.7.1.153). Catalysed by phosphatidylinositol-4,5-bisphosphate 3-kinase catalytic subunit alpha/beta/delta: 121389862, 121390371.
* Phosphatidylinositol-3,4,5-trisphosphate => 1-Phosphatidyl-1D-myo-inositol 3,4-bisphosphate. Phosphatidylinositol-3,4,5-trisphosphate + H2O <=> 1-Phosphatidyl-1D-myo-inositol 3,4-bisphosphate + Orthophosphate (R09827, EC 3.1.3.36, 3.1.3.86). Catalysed by inositol polyphosphate 5-phosphatase INPP5B/F: 121370617; phosphatidylinositol-3,4,5-trisphosphate 5-phosphatase 2: 121368544; inositol polyphosphate 5-phosphatase INPP5E: 121384657; synaptojanin: 121382331.
* 1-Phosphatidyl-1D-myo-inositol 4-phosphate => 1-Phosphatidyl-D-myo-inositol. 1-Phosphatidyl-1D-myo-inositol 4-phosphate + H2O <=> 1-Phosphatidyl-D-myo-inositol + Orthophosphate (R11680, EC 3.1.3.-). Catalysed by phosphatidylinositol 4-phosphatase: 121388663; phosphatidylinositol 4-phosphatase: 121383634.
* D-myo-Inositol 1,4,5-trisphosphate => 1D-myo-Inositol 1,4-bisphosphate. D-myo-Inositol 1,4,5-trisphosphate + H2O <=> 1D-myo-Inositol 1,4-bisphosphate + Orthophosphate (R03394, EC 3.1.3.56). Catalysed by inositol polyphosphate 5-phosphatase INPP5J/K: 121369467.
* 1D-myo-Inositol 1,4-bisphosphate => myo-Inositol 4-phosphate. 1D-myo-Inositol 1,4-bisphosphate + H2O <=> myo-Inositol 4-phosphate + Orthophosphate (R03393, EC 3.1.3.57). Catalysed by inositol polyphosphate 1-phosphatase: 121382210.
* myo-Inositol 4-phosphate => myo-Inositol. myo-Inositol 4-phosphate + H2O <=> myo-Inositol + Orthophosphate (R01186, EC 3.1.3.25). Catalysed by myo-inositol-1(or 4)-monophosphatase: 121388290.
* D-myo-Inositol 1,4,5-trisphosphate => 1D-myo-Inositol 1,4,5,6-tetrakisphosphate. ATP + D-myo-Inositol 1,4,5-trisphosphate <=> ADP + 1D-myo-Inositol 1,4,5,6-tetrakisphosphate (R05800, EC 2.7.1.151). Catalysed by inositol-polyphosphate multikinase: 121379338.
* 1D-myo-Inositol 1,4,5,6-tetrakisphosphate => 1D-myo-Inositol 1,3,4,5,6-pentakisphosphate. ATP + 1D-myo-Inositol 1,4,5,6-tetrakisphosphate <=> ADP + 1D-myo-Inositol 1,3,4,5,6-pentakisphosphate (R05801, EC 2.7.1.151). Catalysed by inositol-polyphosphate multikinase: 121379338.
* 1D-myo-Inositol 1,3,4,5-tetrakisphosphate => D-myo-Inositol 1,4,5-trisphosphate. 1D-myo-Inositol 1,3,4,5-tetrakisphosphate + H2O <=> D-myo-Inositol 1,4,5-trisphosphate + Orthophosphate (R03434, EC 3.1.3.62). Catalysed by multiple inositol-polyphosphate phosphatase / 2,3-bisphosphoglycerate 3-phosphatase: 121379899.
* 1D-myo-Inositol 1,3,4-trisphosphate => 1D-myo-Inositol 1,3,4,5-tetrakisphosphate. ATP + 1D-myo-Inositol 1,3,4-trisphosphate <=> ADP + 1D-myo-Inositol 1,3,4,5-tetrakisphosphate (R03428, EC 2.7.1.159). Catalysed by inositol-1,3,4-trisphosphate 5/6-kinase / inositol-tetrakisphosphate 1-kinase: 121371138.
* Phytic acid => 1-Diphosinositol pentakisphosphate. ATP + Phytic acid <=> ADP + 1-Diphosinositol pentakisphosphate (R05799, EC 2.7.4.24). Catalysed by inositol-hexakisphosphate/diphosphoinositol-pentakisphosphate 1-kinase: 121382558.
* 1-Diphosinositol pentakisphosphate => 1D-myo-Inositol 1,5-bis(diphosphate) 2,3,4,6-tetrakisphosphate. ATP + 1-Diphosinositol pentakisphosphate <=> ADP + 1D-myo-Inositol 1,5-bis(diphosphate) 2,3,4,6-tetrakisphosphate (R10548, EC 2.7.4.21). Catalysed by inositol-hexakisphosphate 5-kinase: 121374343.
* Phytic acid => 5-PP-InsP5. ATP + Phytic acid <=> ADP + 5-PP-InsP5 (R09087, EC 2.7.4.21). Catalysed by inositol-hexakisphosphate 5-kinase: 121374343.
* 5-PP-InsP5 => 1D-myo-Inositol 1,5-bis(diphosphate) 2,3,4,6-tetrakisphosphate. ATP + 5-PP-InsP5 <=> ADP + 1D-myo-Inositol 1,5-bis(diphosphate) 2,3,4,6-tetrakisphosphate (R08964, EC 2.7.4.24). Catalysed by inositol-hexakisphosphate/diphosphoinositol-pentakisphosphate 1-kinase: 121382558.
* 1D-myo-Inositol 3,4,5,6-tetrakisphosphate <=> 1D-myo-Inositol 1,3,4,5,6-pentakisphosphate. ATP + 1D-myo-Inositol 3,4,5,6-tetrakisphosphate <=> ADP + 1D-myo-Inositol 1,3,4,5,6-pentakisphosphate (R03479, EC 2.7.1.134). Catalysed by inositol-1,3,4-trisphosphate 5/6-kinase / inositol-tetrakisphosphate 1-kinase: 121371138.
* D-Glucose 6-phosphate <=> 1D-myo-Inositol 3-phosphate (R07324, EC 5.5.1.4). Catalysed by myo-inositol-1-phosphate synthase: 121367161, 121381956, 121392723.
* 1D-chiro-Inositol <=> 1-Keto-D-chiro-inositol. 1D-chiro-Inositol + NAD+ <=> 1-Keto-D-chiro-inositol + NADH + H+ (R09951, EC 1.1.1.369). Catalysed by myo-inositol 2-dehydrogenase / D-chiro-inositol 1-dehydrogenase: 121373574, 121373580, 121391941.

[Modules complete in this genome]
* Inositol phosphate metabolism, PI=> PIP2 => Ins(1,4,5)P3 => Ins(1,3,4,5)P4 (M00130)
* Inositol phosphate metabolism, Ins(1,3,4)P3 => phytate (M00132)
